One subsystem of EMBL GEMs Nocardiopsis flavescens CGMCC 4 5723, a genome-scale metabolic model of Nocardiopsis flavescens CGMCC 4 5723: 3 reactions and 7 genes.
The model file names no subsystems; reactions are grouped by the subsystem or pathway that their identifiers have in BiGG, VMH, KEGG or MetaCyc, so a group may be only a fragment of its pathway.

- ATP + Coenzyme A + Propionate (n-C3:0) -> AMP + Propanoyl-CoA + Diphosphate in the cytosol. Acetyl-CoA synthase (propionate) (EC 6.2.1.17), encoded by WP_073381885.1 or WP_073383762.1.
- ATP + Bicarbonate + Propanoyl-CoA -> ADP + H+ + (S)-Methylmalonyl-CoA + Phosphate in the cytosol. Propionyl-CoA carboxylase (EC 6.4.1.3), encoded by (WP_073376877.1 and WP_073384256.1) or (WP_073380308.1 and WP_073384257.1) or (WP_073384256.1 and WP_073384257.1).
- Coenzyme A + Nicotinamide adenine dinucleotide + (S)-Methylmalonate semialdehyde -> CO2 + Nicotinamide adenine dinucleotide - reduced + Propanoyl-CoA in the cytosol. (S)-Methylmalonate semialdehyde:NAD+ oxidoreductase (CoA-propanoylating) (EC 1.2.1.27), encoded by WP_073378388.1.

Subsystem: Propanoate metabolism